Organism: Clostridium taeniosporum. Proteins placed by automatic annotation (unreviewed entries).

Sub-pathway: phosphatidylglycerol from CDP-diacylglycerol
Step 1 of 2: CDP-diacylglycerol--glycerol-3-phosphate 1-phosphatidyltransferase (EC 2.7.8.5). Genes: pgsA (BGI42_05910, A0A1D7XIY1)
  a CDP-1,2-diacyl-sn-glycerol + sn-glycerol 3-phosphate = a 1,2-diacyl-sn-glycero-3-phospho-(1'-sn-glycero-3'-phosphate) + CMP + H(+) [RHEA:12593]

Pathway: phosphatidylglycerol biosynthesis (phospholipid metabolism) in Clostridium taeniosporum.
